RIG-I-like receptor signaling pathway - Tetraodon nigroviridis (spotted green pufferfish)
KEGG pathway tng04622
Organism: Tetraodon nigroviridis (spotted green pufferfish) (Eukaryotes > Animals > Fishes > other Teleostei)
Genes are placed on KEGG's reference pathway by orthology. The organism may not use every step.
Class: Organismal Systems > Immune system

Specific families of pattern recognition receptors are responsible for detecting viral pathogens and generating innate immune responses. Non-self RNA appearing in a cell as a result of intracellular viral replication is recognized by a family of cytosolic RNA helicases termed RIG-I-like receptors (RLRs). The RLR proteins include RIG-I, MDA5, and LGP2 and are expressed in both immune and nonimmune cells. Upon recognition of viral nucleic acids, RLRs recruit specific intracellular adaptor proteins to initiate signaling pathways that lead to the synthesis of type I interferon and other inflammatory cytokines, which are important for eliminating viruses.

## Interactions and regulation (reference wiring, genes placed by orthology)
  Key: -> activation, -| inhibition, => induced expression, =| repressed expression, --- binding, -+- dissociation, ..> indirect effect, -/- lost interaction, ... state change.
  the complex of GSTEN00009397G001 [ATG5] + GSTEN00015434G001 [ATG12] --- GSTEN00019955G001 [MAVS]
  GSTEN00019955G001 [MAVS] --- GSTEN00003589G001 [TRAF3]; GSTEN00017689G001 [TRADD]; GSTEN00025207G001 [TRAF2]/GSTEN00020052G001 [TRAF2]/GSTEN00017168G001 [TRAF2]; GSTEN00018197G001 [TRAF6]
  GSTEN00017689G001 [TRADD] --- GSTEN00003589G001 [TRAF3]; GSTEN00006438G001 [RIPK1]
  GSTEN00025207G001 [TRAF2]/GSTEN00020052G001 [TRAF2]/GSTEN00017168G001 [TRAF2] -> GSTEN00010129G001 [MAP3K7]
  GSTEN00010129G001 [MAP3K7] -> GSTEN00003769G001 [NFKB1] group (GSTEN00003769G001 [NFKB1], GSTEN00003770G001 [NFKB1], GSTEN00001997G001 [RELA], GSTEN00000890G001 [RELA], GSTEN00005456G001 [RELA]); GSTEN00001777G001 [P38] group (GSTEN00001777G001 [P38], GSTEN00015915G001 [P38], GSTEN00028159G001 [P38], GSTEN00020585G001 [P38], GSTEN00006610G001 [P38], GSTEN00013269G001 [P38], GSTEN00013270G001 [P38]) (indirect effect)
  GSTEN00003769G001 [NFKB1] group => GSTEN00033049G001 [IL8]/GSTEN00004865G001 [IL8]; GSTEN00031652G001 [IL12B]
  GSTEN00020561G001 [SIKE] -| GSTEN00014007G001 [IKBKE]
  GSTEN00021793G001 [DDX3X]/GSTEN00012604G001 [DDX3X]/GSTEN00027130G001 [DDX3X] --- GSTEN00005064G001 [TBK1]
  GSTEN00022053G001 [DHX58] -> GSTEN00030578G001 [IFIH1]
  GSTEN00030578G001 [IFIH1] -> GSTEN00019955G001 [MAVS]
  GSTEN00009973G001 [DAK] -| GSTEN00030578G001 [IFIH1]
  GSTEN00013591G001 [ZNFX1] -> GSTEN00019955G001 [MAVS]
  GSTEN00012203G001 [NLRX1] -| GSTEN00019955G001 [MAVS]
  GSTEN00004051G001 [OTUD5] -| GSTEN00003589G001 [TRAF3]
  GSTEN00020462G001 [TBKBP1]/GSTEN00031475G001 [TBKBP1] -> GSTEN00004906G001 [IKBKG]
  the complex of GSTEN00014007G001 [IKBKE] + GSTEN00005064G001 [TBK1] + GSTEN00004906G001 [IKBKG] -> GSTEN00028285G001 [IRF3]; GSTEN00021491G001 [IRF7] (phosphorylation)
  GSTEN00031473G001 [CASP8] -> the complex of GSTEN00022283G001 [IKBKA]/GSTEN00030651G001 [IKBKA] + GSTEN00029571G001 [IKBKB] + GSTEN00004906G001 [IKBKG] (indirect effect)
  GSTEN00029571G001 [IKBKB] -> GSTEN00006355G001 [NFKBIA]/GSTEN00018443G001 [NFKBIA] (phosphorylation)
  GSTEN00006355G001 [NFKBIA]/GSTEN00018443G001 [NFKBIA] -+- GSTEN00003769G001 [NFKB1] group

## Genes
  GSTEN00030578G001: unnamed protein product [K12647; EC 5.6.2.6]
  GSTEN00013591G001: unnamed protein product [K27391]
  GSTEN00019955G001: unnamed protein product [K12648]
  GSTEN00022053G001: unnamed protein product [K12649; EC 5.6.2.6]
  GSTEN00003589G001: unnamed protein product [K03174]
  GSTEN00020462G001: unnamed protein product [K12652]
  GSTEN00031475G001: unnamed protein product [K12652]
  GSTEN00004906G001: unnamed protein product [K07210]
  GSTEN00005064G001: unnamed protein product [K05410; EC 2.7.11.10]
  GSTEN00014007G001: unnamed protein product [K07211; EC 2.7.11.10]
  GSTEN00028285G001: unnamed protein product [K05411]
  GSTEN00021491G001: unnamed protein product [K09447]
  GSTEN00017689G001: unnamed protein product [K03171]
  GSTEN00006438G001: unnamed protein product [K02861; EC 2.7.11.1]
  GSTEN00031473G001: unnamed protein product [K04398; EC 3.4.22.61]
  GSTEN00022283G001: unnamed protein product [K04467; EC 2.7.11.10]
  GSTEN00030651G001: unnamed protein product [K04467; EC 2.7.11.10]
  GSTEN00029571G001: unnamed protein product [K07209; EC 2.7.11.10]
  GSTEN00006355G001: unnamed protein product [K04734]
  GSTEN00018443G001: unnamed protein product [K04734]
  GSTEN00003769G001: unnamed protein product [K02580]
  GSTEN00003770G001: unnamed protein product [K02580]
  GSTEN00001997G001: unnamed protein product [K04735]
  GSTEN00000890G001: unnamed protein product [K04735]
  GSTEN00005456G001: unnamed protein product [K04735]
  GSTEN00025207G001: unnamed protein product [K03173; EC 2.3.2.27]
  GSTEN00020052G001: unnamed protein product [K03173; EC 2.3.2.27]
  GSTEN00017168G001: unnamed protein product [K03173; EC 2.3.2.27]
  GSTEN00010129G001: unnamed protein product [K04427; EC 2.7.11.25]
  GSTEN00018197G001: unnamed protein product [K03175; EC 2.3.2.27]
  GSTEN00019882G001: unnamed protein product [K04440; EC 2.7.11.24]
  GSTEN00014434G001: unnamed protein product [K04440; EC 2.7.11.24]
  GSTEN00030625G001: unnamed protein product [K04440; EC 2.7.11.24]
  GSTEN00001777G001: unnamed protein product [K04441; EC 2.7.11.24]
  GSTEN00015915G001: unnamed protein product [K04441; EC 2.7.11.24]
  GSTEN00028159G001: unnamed protein product [K04441; EC 2.7.11.24]
  GSTEN00020585G001: unnamed protein product [K04441; EC 2.7.11.24]
  GSTEN00006610G001: unnamed protein product [K04441; EC 2.7.11.24]
  GSTEN00013269G001: unnamed protein product [K04441; EC 2.7.11.24]
  GSTEN00013270G001: unnamed protein product [K04441; EC 2.7.11.24]
  GSTEN00033049G001: unnamed protein product [K10030]
  GSTEN00004865G001: unnamed protein product [K10030]
  GSTEN00031652G001: unnamed protein product [K05425]
  GSTEN00014051G001: unnamed protein product [K08601; EC 3.4.19.12]
  GSTEN00007275G001: unnamed protein product [K08601; EC 3.4.19.12]
  GSTEN00005703G001: unnamed protein product [K08601; EC 3.4.19.12]
  GSTEN00007150G001: unnamed protein product [K08601; EC 3.4.19.12]
  GSTEN00009397G001: unnamed protein product [K08339]
  GSTEN00015434G001: unnamed protein product [K08336]
  GSTEN00012203G001: unnamed protein product [K12653]
  GSTEN00004051G001: unnamed protein product [K12655; EC 3.4.19.12]
  GSTEN00020561G001: unnamed protein product [K12656]
  GSTEN00021793G001: unnamed protein product [K11594; EC 5.6.2.7]
  GSTEN00012604G001: unnamed protein product [K11594; EC 5.6.2.7]
  GSTEN00027130G001: unnamed protein product [K11594; EC 5.6.2.7]
  GSTEN00009973G001: unnamed protein product [K00863; EC 2.7.1.28, 2.7.1.29, 4.6.1.15]

## Compounds on the reference map, across all species
RNA

## Related pathways
  MAPK signaling pathway; Ubiquitin mediated proteolysis; Apoptosis
